MapMan bin: Protein modification > phosphorylation > bifunctional cGMP-dependent protein kinase and phosphatase (PKG)
Species: Chenopodium quinoa
Database: MapMan bin assignment (MapMan store resource 546)
Identifier: 18.4.23
Parent bin: Protein modification > phosphorylation

Genes assigned to this bin (2):
- aur62010934-ra
- aur62021446-ra
